Alpha-ribazole biosynthesis in Leptospira noumeaensis

Class: Nucleoside biosynthesis. Proteins placed by automatic annotation (unreviewed entries).

Sub-pathway: alpha-ribazole from 5,6-dimethylbenzimidazole
Step 1 of 2: nicotinate-nucleotide--dimethylbenzimidazole phosphoribosyltransferase (EC 2.4.2.21). Genes: cobT (EHQ24_08695, A0A4R9I7L9)
  5,6-dimethylbenzimidazole + nicotinate beta-D-ribonucleotide = alpha-ribazole 5'-phosphate + nicotinate + H(+) [RHEA:11196]
